AALP_AA7G117500 targets (part 2 of 2)
Arabis alpina, PlantRegMap

Method: promoter scan with the factor's binding motif, no further support

Genes with the motif in their promoter, continued:
AALP_AA6G307200, AALP_AA6G309800, AALP_AA6G310200, AALP_AA6G311300, AALP_AA6G311900, AALP_AA6G312300, AALP_AA6G317800, AALP_AA6G320400, AALP_AA6G321200, AALP_AA6G321700, AALP_AA6G326700, AALP_AA6G328700, AALP_AA6G331800, AALP_AA6G332400, AALP_AA6G333000, AALP_AA6G333200, AALP_AA6G333500, AALP_AA6G333700, AALP_AA6G336000, AALP_AA6G338000, AALP_AA6G339900, AALP_AA6G340600, AALP_AA6G340700, AALP_AA6G342000, AALP_AA6G342100,
AALP_AA6G345300, AALP_AA6G346400, AALP_AA6G346700, AALP_AA6G348800, AALP_AA6G349300, AALP_AA6G349400, AALP_AA6G350200, AALP_AA6G351500, AALP_AA6G353000, AALP_AA6G354300, AALP_AA6G357200, AALP_AA6G360600, AALP_AA7G000600, AALP_AA7G001000, AALP_AA7G001400, AALP_AA7G005800, AALP_AA7G006400, AALP_AA7G009000, AALP_AA7G009100, AALP_AA7G017100, AALP_AA7G018200, AALP_AA7G018500, AALP_AA7G019000, AALP_AA7G023100, AALP_AA7G024300,
AALP_AA7G024700, AALP_AA7G024900, AALP_AA7G025500, AALP_AA7G032700, AALP_AA7G034400, AALP_AA7G037200, AALP_AA7G038400, AALP_AA7G040900, AALP_AA7G046200, AALP_AA7G046700, AALP_AA7G047300, AALP_AA7G047500, AALP_AA7G054000, AALP_AA7G054100, AALP_AA7G055000, AALP_AA7G055200, AALP_AA7G055600, AALP_AA7G055800, AALP_AA7G057900, AALP_AA7G059700, AALP_AA7G060000, AALP_AA7G060400, AALP_AA7G061700, AALP_AA7G063300, AALP_AA7G063800,
AALP_AA7G065300, AALP_AA7G070100, AALP_AA7G071500, AALP_AA7G077800, AALP_AA7G078500, AALP_AA7G078700, AALP_AA7G082900, AALP_AA7G083900, AALP_AA7G087600, AALP_AA7G088400, AALP_AA7G088700, AALP_AA7G091400, AALP_AA7G093200, AALP_AA7G097600, AALP_AA7G098400, AALP_AA7G099000, AALP_AA7G099100, AALP_AA7G100200, AALP_AA7G101800, AALP_AA7G102700, AALP_AA7G104100, AALP_AA7G104500, AALP_AA7G105900, AALP_AA7G106000, AALP_AA7G106100,
AALP_AA7G107600, AALP_AA7G109700, AALP_AA7G110800, AALP_AA7G113900, AALP_AA7G115700, AALP_AA7G116600, AALP_AA7G116700, AALP_AA7G117900, AALP_AA7G119800, AALP_AA7G119900, AALP_AA7G121800, AALP_AA7G124700, AALP_AA7G125900, AALP_AA7G126700, AALP_AA7G126800, AALP_AA7G130000, AALP_AA7G130200, AALP_AA7G130600, AALP_AA7G131000, AALP_AA7G132400, AALP_AA7G132500, AALP_AA7G132600, AALP_AA7G133600, AALP_AA7G133700, AALP_AA7G134300,
AALP_AA7G136300, AALP_AA7G136500, AALP_AA7G136900, AALP_AA7G137300, AALP_AA7G137700, AALP_AA7G138600, AALP_AA7G139100, AALP_AA7G140500, AALP_AA7G140600, AALP_AA7G141300, AALP_AA7G141500, AALP_AA7G141700, AALP_AA7G142400, AALP_AA7G143500, AALP_AA7G145300, AALP_AA7G145400, AALP_AA7G145700, AALP_AA7G145900, AALP_AA7G146000, AALP_AA7G146100, AALP_AA7G148200, AALP_AA7G148800, AALP_AA7G149300, AALP_AA7G150100, AALP_AA7G153800,
AALP_AA7G154700, AALP_AA7G157500, AALP_AA7G158900, AALP_AA7G160500, AALP_AA7G160700, AALP_AA7G161400, AALP_AA7G165800, AALP_AA7G165900, AALP_AA7G166100, AALP_AA7G170200, AALP_AA7G172500, AALP_AA7G174400, AALP_AA7G174500, AALP_AA7G175000, AALP_AA7G175500, AALP_AA7G175900, AALP_AA7G177800, AALP_AA7G180100, AALP_AA7G180200, AALP_AA7G181000, AALP_AA7G182200, AALP_AA7G184200, AALP_AA7G184700, AALP_AA7G185200, AALP_AA7G186000,
AALP_AA7G189400, AALP_AA7G192200, AALP_AA7G193900, AALP_AA7G198100, AALP_AA7G200700, AALP_AA7G205600, AALP_AA7G207400, AALP_AA7G207600, AALP_AA7G208300, AALP_AA7G209000, AALP_AA7G209100, AALP_AA7G209500, AALP_AA7G211100, AALP_AA7G212400, AALP_AA7G213900, AALP_AA7G216000, AALP_AA7G217500, AALP_AA7G220400, AALP_AA7G221600, AALP_AA7G225700, AALP_AA7G230700, AALP_AA7G231500, AALP_AA7G234300, AALP_AA7G236900, AALP_AA7G240300,
AALP_AA7G240800, AALP_AA7G241200, AALP_AA7G242700, AALP_AA7G243400, AALP_AA7G248400, AALP_AA7G253100, AALP_AA7G253500, AALP_AA7G261500, AALP_AA7G261800, AALP_AA7G267800, AALP_AA7G268500, AALP_AA7G269800, AALP_AA7G272900, AALP_AA7G274400, AALP_AA7G277100, AALP_AA8G004200, AALP_AA8G004400, AALP_AA8G005400, AALP_AA8G007700, AALP_AA8G009000, AALP_AA8G010800, AALP_AA8G011300, AALP_AA8G011600, AALP_AA8G012000, AALP_AA8G012700,
AALP_AA8G013200, AALP_AA8G013900, AALP_AA8G014300, AALP_AA8G014800, AALP_AA8G015900, AALP_AA8G018100, AALP_AA8G019300, AALP_AA8G019400, AALP_AA8G020200, AALP_AA8G020900, AALP_AA8G026300, AALP_AA8G028100, AALP_AA8G028500, AALP_AA8G029500, AALP_AA8G030900, AALP_AA8G031300, AALP_AA8G036900, AALP_AA8G037000, AALP_AA8G038800, AALP_AA8G039000, AALP_AA8G039600, AALP_AA8G041700, AALP_AA8G045000, AALP_AA8G046400, AALP_AA8G047600,
AALP_AA8G049300, AALP_AA8G050400, AALP_AA8G050600, AALP_AA8G055800, AALP_AA8G056900, AALP_AA8G058200, AALP_AA8G059600, AALP_AA8G059900, AALP_AA8G061300, AALP_AA8G061500, AALP_AA8G061700, AALP_AA8G063100, AALP_AA8G065300, AALP_AA8G066400, AALP_AA8G066800, AALP_AA8G066900, AALP_AA8G067600, AALP_AA8G068800, AALP_AA8G071700, AALP_AA8G077100, AALP_AA8G078500, AALP_AA8G081600, AALP_AA8G083500, AALP_AA8G083600, AALP_AA8G090400,
AALP_AA8G090600, AALP_AA8G090900, AALP_AA8G092400, AALP_AA8G096000, AALP_AA8G101700, AALP_AA8G102600, AALP_AA8G106900, AALP_AA8G108600, AALP_AA8G108900, AALP_AA8G109900, AALP_AA8G113400, AALP_AA8G118100, AALP_AA8G118900, AALP_AA8G119000, AALP_AA8G120400, AALP_AA8G121300, AALP_AA8G122700, AALP_AA8G122800, AALP_AA8G124900, AALP_AA8G125600, AALP_AA8G127000, AALP_AA8G127600, AALP_AA8G130000, AALP_AA8G131500, AALP_AA8G132300,
AALP_AA8G132600, AALP_AA8G133900, AALP_AA8G134200, AALP_AA8G137900, AALP_AA8G139200, AALP_AA8G143600, AALP_AA8G144000, AALP_AA8G144400, AALP_AA8G150000, AALP_AA8G150600, AALP_AA8G153500, AALP_AA8G156000, AALP_AA8G159300, AALP_AA8G163800, AALP_AA8G165300, AALP_AA8G165400, AALP_AA8G169000, AALP_AA8G175400, AALP_AA8G175900, AALP_AA8G176000, AALP_AA8G176400, AALP_AA8G177100, AALP_AA8G177200, AALP_AA8G177700, AALP_AA8G179400,
AALP_AA8G184300, AALP_AA8G186900, AALP_AA8G188500, AALP_AA8G188800, AALP_AA8G191200, AALP_AA8G191600, AALP_AA8G191800, AALP_AA8G192100, AALP_AA8G193500, AALP_AA8G195600, AALP_AA8G197000, AALP_AA8G197900, AALP_AA8G198000, AALP_AA8G198800, AALP_AA8G199200, AALP_AA8G200900, AALP_AA8G201400, AALP_AA8G201800, AALP_AA8G204200, AALP_AA8G205400, AALP_AA8G205700, AALP_AA8G206800, AALP_AA8G208300, AALP_AA8G209000, AALP_AA8G209100,
AALP_AA8G209800, AALP_AA8G210300, AALP_AA8G210600, AALP_AA8G211000, AALP_AA8G212600, AALP_AA8G213300, AALP_AA8G217600, AALP_AA8G220100, AALP_AA8G221500, AALP_AA8G231800, AALP_AA8G232100, AALP_AA8G232200, AALP_AA8G233300, AALP_AA8G233800, AALP_AA8G234900, AALP_AA8G237600, AALP_AA8G237700, AALP_AA8G238600, AALP_AA8G240600, AALP_AA8G240800, AALP_AA8G243400, AALP_AA8G246000, AALP_AA8G246500, AALP_AA8G247600, AALP_AA8G247900,
AALP_AA8G248100, AALP_AA8G249200, AALP_AA8G249800, AALP_AA8G250100, AALP_AA8G251800, AALP_AA8G252100, AALP_AA8G252600, AALP_AA8G256700, AALP_AA8G256800, AALP_AA8G258300, AALP_AA8G258700, AALP_AA8G258800, AALP_AA8G259200, AALP_AA8G259600, AALP_AA8G262300, AALP_AA8G263400, AALP_AA8G265300, AALP_AA8G265700, AALP_AA8G265900, AALP_AA8G266500, AALP_AA8G267100, AALP_AA8G267900, AALP_AA8G268800, AALP_AA8G269300, AALP_AA8G269900,
AALP_AA8G271300, AALP_AA8G277100, AALP_AA8G280300, AALP_AA8G284800, AALP_AA8G284900, AALP_AA8G288400, AALP_AA8G288500, AALP_AA8G292600, AALP_AA8G293200, AALP_AA8G294100, AALP_AA8G294700, AALP_AA8G296700, AALP_AA8G297600, AALP_AA8G297800, AALP_AA8G300500, AALP_AA8G301100, AALP_AA8G302800, AALP_AA8G304900, AALP_AA8G305400, AALP_AA8G306500, AALP_AA8G307900, AALP_AA8G310900, AALP_AA8G311000, AALP_AA8G311400, AALP_AA8G315500,
AALP_AA8G316600, AALP_AA8G317000, AALP_AA8G317300, AALP_AA8G323900, AALP_AA8G328600, AALP_AA8G329600, AALP_AA8G329800, AALP_AA8G330800, AALP_AA8G333500, AALP_AA8G334200, AALP_AA8G336200, AALP_AA8G337500, AALP_AA8G338400, AALP_AA8G339500, AALP_AA8G339600, AALP_AA8G341700, AALP_AA8G342200, AALP_AA8G344800, AALP_AA8G345300, AALP_AA8G345500, AALP_AA8G346500, AALP_AA8G346600, AALP_AA8G347600, AALP_AA8G351900, AALP_AA8G353200,
AALP_AA8G355000, AALP_AA8G355100, AALP_AA8G360000, AALP_AA8G360600, AALP_AA8G361900, AALP_AA8G362000, AALP_AA8G362300, AALP_AA8G362500, AALP_AA8G365500, AALP_AA8G367400, AALP_AA8G374600, AALP_AA8G374800, AALP_AA8G374900, AALP_AA8G379300, AALP_AA8G383700, AALP_AA8G385100, AALP_AA8G390900, AALP_AA8G391000, AALP_AA8G393400, AALP_AA8G394800, AALP_AA8G394900, AALP_AA8G398000, AALP_AA8G399500, AALP_AA8G401700, AALP_AA8G404000,
AALP_AA8G405600, AALP_AA8G405800, AALP_AA8G406300, AALP_AA8G407200, AALP_AA8G407600, AALP_AA8G407900, AALP_AA8G408000, AALP_AA8G411800, AALP_AA8G412700, AALP_AA8G412800, AALP_AA8G413200, AALP_AA8G414800, AALP_AA8G415300, AALP_AA8G421300, AALP_AA8G424000, AALP_AA8G430600, AALP_AA8G431500, AALP_AA8G433000, AALP_AA8G437400, AALP_AA8G437700, AALP_AA8G439900, AALP_AA8G442400, AALP_AA8G444500, AALP_AA8G444600, AALP_AA8G447800,
AALP_AA8G447900, AALP_AA8G448000, AALP_AA8G448100, AALP_AA8G450900, AALP_AA8G454400, AALP_AA8G454800, AALP_AA8G455600, AALP_AA8G456200, AALP_AA8G458800, AALP_AA8G461700, AALP_AA8G464200, AALP_AA8G464300, AALP_AA8G464400, AALP_AA8G471700, AALP_AA8G472600, AALP_AA8G473000, AALP_AA8G473600, AALP_AA8G473900, AALP_AA8G476100, AALP_AA8G477100, AALP_AA8G478200, AALP_AA8G484500, AALP_AA8G485200, AALP_AA8G486400, AALP_AA8G488800,
AALP_AA8G488900, AALP_AA8G491200, AALP_AA8G492300, AALP_AA8G492600, AALP_AA8G492700, AALP_AA8G494100, AALP_AA8G494200, AALP_AA8G495000, AALP_AA8G495100, AALP_AA8G495300, AALP_AA8G496400, AALP_AA8G496900, AALP_AA8G497700, AALP_AA8G502500, AALP_AA8G502700, AALP_AA8G503100, AALP_AA8G507700, AALP_AA8G508400, AALP_AA8G511300, AALP_AA8G511400, AALP_AA8G512600, AALP_AA8G514900, AALP_AA8G515000, AALP_AA8G517300, AALP_AAs39044U000100,
AALP_AAs39126U000100, AALP_AAs39140U000200, AALP_AAs39232U000100, AALP_AAs39239U000100, AALP_AAs39294U000100, AALP_AAs39296U000100, AALP_AAs39445U000100, AALP_AAs39564U000100, AALP_AAs39759U000100, AALP_AAs40007U000200, AALP_AAs40050U000100, AALP_AAs40085U000100, AALP_AAs40205U000100, AALP_AAs40209U000100, AALP_AAs40312U000100, AALP_AAs40454U000100, AALP_AAs40485U000100, AALP_AAs40498U000700, AALP_AAs40498U000900, AALP_AAs41097U000200, AALP_AAs41155U000100, AALP_AAs41246U000600, AALP_AAs41372U000100, AALP_AAs41372U000200, AALP_AAs41607U000100,
AALP_AAs41867U000100, AALP_AAs41929U000100, AALP_AAs42001U000100, AALP_AAs42226U000300, AALP_AAs42226U000400, AALP_AAs42301U000300, AALP_AAs42301U000700, AALP_AAs42339U000100, AALP_AAs42393U000500, AALP_AAs42556U000800, AALP_AAs42612U000100, AALP_AAs42616U000100, AALP_AAs42697U000100, AALP_AAs42705U000100, AALP_AAs42716U000100, AALP_AAs42719U000100, AALP_AAs42924U000100, AALP_AAs43006U000100, AALP_AAs43032U000300, AALP_AAs43195U000100, AALP_AAs43280U000400, AALP_AAs43319U000100, AALP_AAs43420U000100, AALP_AAs43442U000100, AALP_AAs43501U000100,
AALP_AAs43552U000100, AALP_AAs43675U000200, AALP_AAs43732U000100, AALP_AAs44012U000100, AALP_AAs44256U000500, AALP_AAs44707U000100, AALP_AAs44740U000100, AALP_AAs44809U000100, AALP_AAs44858U000300, AALP_AAs44880U000200, AALP_AAs44920U000400, AALP_AAs44930U000100, AALP_AAs45023U000100, AALP_AAs45037U000200, AALP_AAs45058U000100, AALP_AAs45078U000400, AALP_AAs45238U000100, AALP_AAs45349U000100, AALP_AAs45425U000100, AALP_AAs45548U000100, AALP_AAs45969U000100, AALP_AAs46147U000100, AALP_AAs46367U000100, AALP_AAs46367U000400, AALP_AAs46448U000100,
AALP_AAs46448U000300, AALP_AAs46456U000100, AALP_AAs46545U000100, AALP_AAs46587U000100, AALP_AAs46650U000100, AALP_AAs46931U000100, AALP_AAs46979U000100, AALP_AAs47043U000200, AALP_AAs47212U000100, AALP_AAs47232U000100, AALP_AAs47265U000200, AALP_AAs47429U000100, AALP_AAs47721U000100, AALP_AAs47914U000100, AALP_AAs47984U000100, AALP_AAs48236U000200, AALP_AAs48373U000100, AALP_AAs48501U000300, AALP_AAs48506U000100, AALP_AAs48668U000200, AALP_AAs48786U000100, AALP_AAs48852U000100, AALP_AAs48907U000100, AALP_AAs48948U000100, AALP_AAs49017U000100,
AALP_AAs49101U000200, AALP_AAs49362U000100, AALP_AAs49362U000300, AALP_AAs49591U000300, AALP_AAs49702U000100, AALP_AAs49767U000200, AALP_AAs49824U000100, AALP_AAs50221U000100, AALP_AAs50253U000300, AALP_AAs50253U001200, AALP_AAs50312U000200, AALP_AAs50394U000100, AALP_AAs50430U000100, AALP_AAs50609U000100, AALP_AAs50609U000200, AALP_AAs50640U000100, AALP_AAs50665U000700, AALP_AAs50696U000100, AALP_AAs50770U000100, AALP_AAs50802U000100, AALP_AAs50814U000100, AALP_AAs50850U000100, AALP_AAs50850U000300, AALP_AAs50883U000100, AALP_AAs51263U000400,
AALP_AAs51321U001000, AALP_AAs51340U000100, AALP_AAs51344U000100, AALP_AAs51353U000400, AALP_AAs51418U000400, AALP_AAs51523U000100, AALP_AAs51542U000100, AALP_AAs51708U000100, AALP_AAs51720U000700, AALP_AAs51733U000100, AALP_AAs51817U000100, AALP_AAs51909U000100, AALP_AAs52006U000300, AALP_AAs52433U000100, AALP_AAs52520U000200, AALP_AAs52579U000100, AALP_AAs52616U000100, AALP_AAs52695U000100, AALP_AAs52786U000400, AALP_AAs52811U000200, AALP_AAs52820U000100, AALP_AAs52865U000100, AALP_AAs52895U000200, AALP_AAs52928U000200, AALP_AAs52928U000500,
AALP_AAs53151U000100, AALP_AAs53273U000100, AALP_AAs53536U000100, AALP_AAs53550U000100, AALP_AAs53620U000200, AALP_AAs53725U000100, AALP_AAs53760U000100, AALP_AAs53979U000100, AALP_AAs54280U000100, AALP_AAs54344U000100, AALP_AAs54352U000100, AALP_AAs54424U000300, AALP_AAs54867U000100, AALP_AAs54932U000100, AALP_AAs54961U000100, AALP_AAs55026U000500, AALP_AAs55088U000100, AALP_AAs55292U000100, AALP_AAs55428U000200, AALP_AAs55428U000300, AALP_AAs55472U000100, AALP_AAs55560U001200, AALP_AAs55560U001300, AALP_AAs55578U000200, AALP_AAs55656U000200,
AALP_AAs55843U000100, AALP_AAs55890U000100, AALP_AAs56077U000100, AALP_AAs56191U000100, AALP_AAs56237U000100, AALP_AAs56274U000100, AALP_AAs56513U000200, AALP_AAs56705U000100, AALP_AAs56774U000300, AALP_AAs56901U000100, AALP_AAs56901U000700, AALP_AAs57344U000100, AALP_AAs57345U000100, AALP_AAs57377U000100, AALP_AAs57538U000100, AALP_AAs57609U000300, AALP_AAs58031U000100, AALP_AAs58144U000100, AALP_AAs58182U000100, AALP_AAs58232U000100, AALP_AAs58271U000100, AALP_AAs58272U000100, AALP_AAs58518U000100, AALP_AAs58574U000700, AALP_AAs58584U000100,
AALP_AAs58632U000100, AALP_AAs58827U000100, AALP_AAs58904U000100, AALP_AAs58988U000100, AALP_AAs58998U000100, AALP_AAs59053U000100, AALP_AAs59235U000200, AALP_AAs59294U000100, AALP_AAs59356U000100, AALP_AAs59482U000300, AALP_AAs59823U000100, AALP_AAs59863U000100, AALP_AAs59873U000100, AALP_AAs60093U000200, AALP_AAs60104U000300, AALP_AAs60104U000400, AALP_AAs60148U000200, AALP_AAs60231U000100, AALP_AAs60267U000100, AALP_AAs60522U000100, AALP_AAs60715U000600, AALP_AAs60950U000100, AALP_AAs61004U000100, AALP_AAs61025U000200, AALP_AAs61387U000100,
AALP_AAs61463U000100, AALP_AAs61600U000100, AALP_AAs61703U000100, AALP_AAs61805U000100, AALP_AAs61876U000100, AALP_AAs62014U000100, AALP_AAs62020U000100, AALP_AAs62041U000300, AALP_AAs62112U000200, AALP_AAs62112U000300, AALP_AAs62195U000100, AALP_AAs62200U000100, AALP_AAs62367U000700, AALP_AAs62422U000100, AALP_AAs62636U000100, AALP_AAs62679U000100, AALP_AAs62920U000300, AALP_AAs62920U000400, AALP_AAs62920U001000, AALP_AAs62920U001200, AALP_AAs62920U001400, AALP_AAs63066U000100, AALP_AAs63068U000100, AALP_AAs63141U000100, AALP_AAs63180U000300,
AALP_AAs63180U000400, AALP_AAs63255U000100, AALP_AAs63292U000100, AALP_AAs63383U000100, AALP_AAs63393U000100, AALP_AAs63547U000200, AALP_AAs63622U000200, AALP_AAs63758U000300, AALP_AAs63807U000100, AALP_AAs63887U000100, AALP_AAs63887U000200, AALP_AAs64007U000700, AALP_AAs64104U000600, AALP_AAs64380U000200, AALP_AAs64727U000100, AALP_AAs64941U000100, AALP_AAs64964U000100, AALP_AAs64980U000100, AALP_AAs65095U000100, AALP_AAs65095U000200, AALP_AAs65278U000100, AALP_AAs65400U000400, AALP_AAs65441U000200, AALP_AAs65482U000100, AALP_AAs65556U000100,
AALP_AAs65730U000100, AALP_AAs65882U000100, AALP_AAs65930U000100, AALP_AAs65934U000200, AALP_AAs65934U000800, AALP_AAs66306U000100, AALP_AAs66610U000100, AALP_AAs66747U001300, AALP_AAs66767U000100, AALP_AAs66813U000100, AALP_AAs66918U001100, AALP_AAs67006U000100, AALP_AAs67164U000100, AALP_AAs67300U000100, AALP_AAs67539U000100, AALP_AAs67539U000500, AALP_AAs67613U000100, AALP_AAs67670U000200, AALP_AAs67745U000300, AALP_AAs67825U000100, AALP_AAs67875U000300, AALP_AAs67875U000400, AALP_AAs67983U000100, AALP_AAs67984U000100, AALP_AAs67984U000300,
AALP_AAs68101U000100, AALP_AAs68252U000100, AALP_AAs68319U000100, AALP_AAs68418U000100, AALP_AAs68437U000200, AALP_AAs68488U000200, AALP_AAs68615U000100, AALP_AAs68684U000100, AALP_AAs68695U000300, AALP_AAs68711U000100, AALP_AAs68732U000100, AALP_AAs68745U000100, AALP_AAs68745U000300, AALP_AAs68934U000100, AALP_AAs68934U000500, AALP_AAs69211U000100, AALP_AAs69275U000100, AALP_AAs69278U000100, AALP_AAs69573U000100, AALP_AAs69811U000200, AALP_AAs69829U000200, AALP_AAs69884U000100, AALP_AAs69984U000100, AALP_AAs70172U000100, AALP_AAs70180U000100,
AALP_AAs70419U000100, AALP_AAs70435U000200, AALP_AAs70527U000200, AALP_AAs70586U000200, AALP_AAs70636U000500, AALP_AAs70666U000100, AALP_AAs70944U000100, AALP_AAs71109U000200, AALP_AAs71156U000100, AALP_AAs71291U000100, AALP_AAs71350U000100, AALP_AAs71504U000100, AALP_AAs71535U000100, AALP_AAs71648U000100, AALP_AAs72209U000200, AALP_AAs72314U000200, AALP_AAs72564U000100, AALP_AAs72564U000200, AALP_AAs72757U000200, AALP_AAs72781U000100, AALP_AAs72932U000100, AALP_AAs72936U000100, AALP_AAs73060U000100, AALP_AAs73133U000100, AALP_AAs73216U000300,
AALP_AAs73359U000200, AALP_AAs73675U000300, AALP_AAs73735U000600, AALP_AAs73797U000100, AALP_AAs73869U000100, AALP_AAs74096U000300, AALP_AAs74350U000100, AALP_AAs74477U000200, AALP_AAs74635U001400, AALP_AAs74689U000100, AALP_AAs74839U000200, AALP_AAs74876U000100, AALP_AAs74929U000100, AALP_AAs75054U000200, MED11, NCS6, PFK, SPL12, SPL8
